# Protein homeostasis > ubiquitin-proteasome system > ubiquitin-fold protein deconjugation > ubiquitin deconjugation > UCH deubiquitinase activities > deubiquitinase (UCH3)

Organism: Coffea canephora
Source: MapMan bin assignment (PLAZA 5.0)

Genes assigned to this bin (3):
- Cc01_g05720
- Cc08_g11880
- Cc11_g04870

Identifier: 19.2.3.1.3.2
Parent bin: Protein homeostasis > ubiquitin-proteasome system > ubiquitin-fold protein deconjugation > ubiquitin deconjugation > UCH deubiquitinase activities
